# Teichoic acid biosynthesis - Maricaulis maris
KEGG pathway mmr00552
Organism: Maricaulis maris (Prokaryotes > Bacteria > Alphaproteobacteria > Maricaulis)
Genes are placed on KEGG's reference pathway by orthology. The organism may not use every step.
Only part of this genome's gene assignments is listed here.
Class: Metabolism > Glycan biosynthesis and metabolism

Teichoic acids (TAs) are a class of cell surface glycopolymers found in the cell wall of Gram-positive bacteria. They are anionic polymers consisting of glycerol phosphate (GroP) or ribitol phosphate (RboP) repeat units linked by phosphodiester bonds. There are two types of teichoic acids: wall teichoic acid (WTA), which is attached to peptidoglycan by a disaccharide linkage unit, and lipoteichoic acid (LTA), which is attached to the plasma membrane by the Glc-DAG anchor. The repat units of both WTA and LTA may further be modified by glycosyl residues and/or D-alanine esters, generating structural variations.

Reactions:
di-trans,poly-cis-Undecaprenyl diphosphate => di-trans,poly-cis-Undecaprenyl phosphate. di-trans,poly-cis-Undecaprenyl diphosphate + H2O <=> di-trans,poly-cis-Undecaprenyl phosphate + Orthophosphate (R05627, EC 3.6.1.27). Catalysed by undecaprenyl-diphosphatase: Mmar10_0115.
